Purine nucleoside salvage in Siphonobacter curvatus

Class: Purine metabolism. Proteins placed by automatic annotation (unreviewed entries).

Other members. Genes: C5O19_10715 (A0A2S7IQV8)
